A KEGG organism pathway
Organism: Nocardioides euryhalodurans (Prokaryotes > Bacteria > Actinomycetota > Nocardioides)
The steps and any description are KEGG's general ones. This genome's genes are matched to them by orthology.

Reaction sequence 1 (genes listed for only part of it):
1) GTP => 2,5-Diamino-6-(5-phospho-D-ribosylamino)pyrimidin-4(3H)-one. GTP + 4 H2O <=> Formate + 2,5-Diamino-6-(5-phospho-D-ribosylamino)pyrimidin-4(3H)-one + 2 Orthophosphate (R00425, EC 3.5.4.25). Catalysed by 3,4-dihydroxy 2-butanone 4-phosphate synthase / GTP cyclohydrolase II: EXE57_02855.
2) 2,5-Diamino-6-(5-phospho-D-ribosylamino)pyrimidin-4(3H)-one => 5-Amino-6-(5'-phosphoribosylamino)uracil. 2,5-Diamino-6-(5-phospho-D-ribosylamino)pyrimidin-4(3H)-one + H2O <=> 5-Amino-6-(5'-phosphoribosylamino)uracil + Ammonia (R03459, EC 3.5.4.26). Catalysed by diaminohydroxyphosphoribosylaminopyrimidine deaminase / 5-amino-6-(5-phosphoribosylamino)uracil reductase: ribD (EXE57_02865).
3) 5-Amino-6-(5'-phosphoribosylamino)uracil => 5-Amino-6-(5'-phospho-D-ribitylamino)uracil. 5-Amino-6-(5'-phospho-D-ribitylamino)uracil + NADP+ <=> 5-Amino-6-(5'-phosphoribosylamino)uracil + NADPH + H+ (R03458, EC 1.1.1.193). Catalysed by diaminohydroxyphosphoribosylaminopyrimidine deaminase / 5-amino-6-(5-phosphoribosylamino)uracil reductase: ribD.
4) 5-Amino-6-(5'-phospho-D-ribitylamino)uracil => 5-Amino-6-(1-D-ribitylamino)uracil. Reaction R07280. No gene is listed for this step.
5) New starting compound: D-Ribulose 5-phosphate => L-3,4-Dihydroxybutan-2-one 4-phosphate. D-Ribulose 5-phosphate <=> L-3,4-Dihydroxybutan-2-one 4-phosphate + Formate (R07281, EC 4.1.99.12). Catalysed by 3,4-dihydroxy 2-butanone 4-phosphate synthase / GTP cyclohydrolase II: EXE57_02855.
6) 5-Amino-6-(1-D-ribitylamino)uracil + L-3,4-Dihydroxybutan-2-one 4-phosphate => 6,7-Dimethyl-8-(D-ribityl)lumazine. 5-Amino-6-(1-D-ribitylamino)uracil + L-3,4-Dihydroxybutan-2-one 4-phosphate <=> 6,7-Dimethyl-8-(D-ribityl)lumazine + 2 H2O + Orthophosphate (R04457, EC 2.5.1.78). Catalysed by 6,7-dimethyl-8-ribityllumazine synthase: EXE57_02850.
7) 6,7-Dimethyl-8-(D-ribityl)lumazine => Riboflavin. 2 6,7-Dimethyl-8-(D-ribityl)lumazine <=> Riboflavin + 5-Amino-6-(1-D-ribitylamino)uracil (R00066, EC 2.5.1.9). Catalysed by riboflavin synthase: EXE57_02860.
8) Riboflavin => FMN. ATP + Riboflavin <=> ADP + FMN (R00549, EC 2.7.1.26). Catalysed by riboflavin kinase / FMN adenylyltransferase: EXE57_18955.
9) FMN => FAD. ATP + FMN <=> Diphosphate + FAD (R00161, EC 2.7.7.2). Catalysed by riboflavin kinase / FMN adenylyltransferase: EXE57_18955.

Further reactions:
* FMN => Reduced FMN. Reduced FMN + NADP+ <=> FMN + NADPH + H+ (R05706, EC 1.5.1.38). Catalysed by FMN reductase: EXE57_07855, EXE57_12420.

Name of this pathway: Riboflavin metabolism - Nocardioides euryhalodurans
KEGG pathway noy00740
Class: Metabolism > Metabolism of cofactors and vitamins
